# Aminobenzoate degradation - Microbacterium galbinum
KEGG pathway mgab00627
Organism: Microbacterium galbinum (Prokaryotes > Bacteria > Actinomycetota > Microbacterium)
Projected from a reference pathway through KEGG orthologs, so not all of it need apply to this organism.
Only part of this genome's gene assignments is listed here.
Class: Metabolism > Xenobiotics biodegradation and metabolism

Reactions:
Phenol => Catechol. Phenol + Oxygen + NADPH + H+ <=> Catechol + NADP+ + H2O (R00815, EC 1.14.13.7). Catalysed by phenol 2-monooxygenase (NADPH): KV396_11205.
Crotonoyl-CoA => (S)-3-Hydroxybutanoyl-CoA. (S)-3-Hydroxybutanoyl-CoA <=> Crotonoyl-CoA + H2O (R03026, EC 4.2.1.17). Catalysed by enoyl-CoA hydratase: KV396_04190.
Benzamide => Benzoate. Benzamide + H2O <=> Benzoate + Ammonia (R05590, EC 3.5.1.4). Catalysed by amidase: KV396_03315.
